# Pinene, camphor and geraniol degradation - Halosimplex pelagicum
KEGG pathway hpel00907
Organism: Halosimplex pelagicum (Prokaryotes > Archaea > Methanobacteriota > Halosimplex)
Genes are placed on KEGG's reference pathway by orthology. The organism may not use every step.
Class: Metabolism > Metabolism of terpenoids and polyketides

## Reactions
* 7-Methyl-3-oxo-6-octenoyl-CoA => 5-Methylhex-4-enoyl-CoA. 7-Methyl-3-oxo-6-octenoyl-CoA + CoA <=> 5-Methylhex-4-enoyl-CoA + Acetyl-CoA (R08091, EC 2.3.1.16). Catalysed by acetyl-CoA acyltransferase: HZS54_24905.
* 5-Methyl-3-oxo-4-hexenoyl-CoA => 3-Methylcrotonyl-CoA. 5-Methyl-3-oxo-4-hexenoyl-CoA + CoA <=> 3-Methylcrotonyl-CoA + Acetyl-CoA (R08095, EC 2.3.1.16). Catalysed by acetyl-CoA acyltransferase: HZS54_24905.
